Ppolonicum (Penicillium-GEMs): superpathway of branched chain amino acid biosynthesis
Organism: Penicillium polonicum
12 reactions and 12 genes.
The model file names no subsystems; reactions are grouped by the subsystem or pathway that their identifiers have in BiGG, VMH, KEGG or MetaCyc, so a group may be only a fragment of its pathway.

- (2R,3S)-3-isopropylmalate <=> 2-isopropylmaleate + H2O in the CCO-CYTOSOL. 3-isopropylmalate dehydratase, encoded by PENSP4T00000002031.
- (2S)-2-isopropylmalate <=> 2-isopropylmaleate + H2O in the CCO-CYTOSOL. 3-isopropylmalate dehydratase, encoded by PENSP4T00000002031.
- L-isoleucine + 2-oxoglutarate <=> (S)-3-methyl-2-oxopentanoate + L-glutamate in the CCO-CYTOSOL. no name ENZRXN-12276, encoded by PENSP4T00000006925 or PENSP4T00000007381 or PENSP4T00000005193.
- 2-oxoglutarate + L-leucine <=> 4-methyl-2-oxopentanoate + L-glutamate in the CCO-CYTOSOL. no name LEUAMINOTRANS-ENZRXN, encoded by PENSP4T00000007381 or PENSP4T00000002832 or PENSP4T00000006515.
- pyruvate + H+ + 2-oxobutanoate => (S)-2-aceto-2-hydroxybutanoate + CO2 in the CCO-CYTOSOL. 2-aceto-2-hydroxy-butyrate synthase, no gene assigned.
- NADPH + (S)-2-aceto-2-hydroxybutanoate + H+ => NADP+ + (R)-2,3-dihydroxy-3-methylpentanoate in the CCO-CYTOSOL. no name ACETOOHBUTREDUCTOISOM-ENZRXN, encoded by PENSP4T00000000533.
- (R)-2,3-dihydroxy-3-methylpentanoate => H2O + (S)-3-methyl-2-oxopentanoate in the CCO-CYTOSOL. 2,3-Dihydroxy-3-methylvalerate dehydratase, no gene assigned.
- NAD+ + (2R,3S)-3-isopropylmalate => NADH + (2S)-2-isopropyl-3-oxosuccinate + H+ in the CCO-CYTOSOL. threo-Ds-3-isopropylmalate dehydrogenase, encoded by PENSP4T00000009582.
- 2 pyruvate + H+ => CO2 + (S)-2-acetolactate in the CCO-CYTOSOL. no name ENZRXN-17263, no gene assigned.
- (S)-2-acetolactate + H+ + NADPH => (2R)-2,3-dihydroxy-3-methylbutanoate + NADP+ in the CCO-CYTOSOL. (R)-2,3-dihydroxy-3-methylbutanoate:NADP+ oxidoreductase (isomerizing), no gene assigned.
- (2R)-2,3-dihydroxy-3-methylbutanoate => H2O + 3-methyl-2-oxobutanoate in the CCO-CYTOSOL. no name ENZRXN-23036, encoded by PENSP4T00000002271 or PENSP4T00000006184 or PENSP4T00000007866.
- H2O + 3-methyl-2-oxobutanoate + acetyl-CoA => (2S)-2-isopropylmalate + H+ + CoA in the CCO-CYTOSOL. no name ENZRXN0-6250, encoded by PENSP4T00000010193.